# Vancomycin resistance - Aquella oligotrophica
KEGG pathway nba01502
Organism: Aquella oligotrophica (Prokaryotes > Bacteria > Betaproteobacteria > Aquella)
Derived from the reference map by orthology, which does not show that the pathway is active here.
Class: Human Diseases > Drug resistance: antimicrobial

Vancomycin (VCM) is a glycopeptide antibiotic agent that inhibits the synthesis of peptidolgycan in the production of bacterial cell walls. It is active in most Gram-positive bacteria and acts by binding to the D-Ala-D-Ala C-terminus of pentapeptide, thus blocking the addition of subunits to the peptidoglycan backbone. The resistance to VCM was first described among enterococci in the late 1980s in Europe. Subsequently, vancomycin-resistant enteococci (VRE) have been observed in many countries. The genes encoding resistance are carried on plasmids that can tranfer themselves from cell to cell and on tranponsons that can jump from plamids to the chromosome. Up to now, at least six resistance operon types are characterized, namely VanA, VanB, VanC, VanD, VanE and VanG. The VanA and VanB operons are detected on plasmids or in the chromosome, whereas the rest are found in the chromosome. In addition, Streptomyces, which is non-pathogenic, non-glycopeptide-producing actinomycete, also shows high-level resistance to VCM. In Streptomyces, novel genes (vanK and vanJ) are characterized with no counterparts found in the resistance clusters of pathogenic bacteria. The expression of vancomycin resistance pathway is induced by the VanS-VanR two component system, and D-Ala-D-Lac or D-Ala-D-Ser dipsipeptides are formed in place of D-Ala-D-Ala dipeptide. Thus, VCM cannot bind to pentadepsipeptide[D-Lac] or pentadepsipeptide[D-Ser]. The D-Ala-D-Lac variation shows high levels of resistance to VCM, especially in VanA type, wheras the D-Ala-D-Ser variation shows low levels of resistance. The modified pepidoglycan can interact with cross-linking enzymes (PBPs), thus cell wall is successfully formed.

## Genes
  CUN60_10585: D-alanyl-D-alanine dipeptidase [K08641; EC 3.4.13.22]
  CUN60_02575: D-alanine--D-alanine ligase [K01921; EC 6.3.2.4]
  alr (CUN60_02065): alanine racemase [K01775; EC 5.1.1.1]
  alr (CUN60_01655): alanine racemase [K01775; EC 5.1.1.1]
  CUN60_02135: UDP-N-acetylmuramoyl-tripeptide--D-alanyl-D-alanine ligase [K01929; EC 6.3.2.10]
  CUN60_02140: phospho-N-acetylmuramoyl-pentapeptide-transferase [K01000; EC 2.7.8.13]
  murG (CUN60_02155): undecaprenyldiphospho-muramoylpentapeptide beta-N-acetylglucosaminyltransferase [K02563; EC 2.4.1.227]
